MapMan bin: Amino acid metabolism > degradation > gamma-aminobutyrate (GABA) > gamma-aminobutyric acid pyruvate transaminase
Species: Lonicera japonica
Database: MapMan bin assignment (PLAZA 5.0)
Identifier: 4.2.2.1
Parent bin: Amino acid metabolism > degradation > gamma-aminobutyrate (GABA)

Genes assigned to this bin (3):
- Lj7C139T4
- Lj1C1040T2
- Lj7C141T9
